Organism: Micromonas commoda
Source: MapMan bin assignment (PLAZA 5.0)

Genes assigned to this bin (1):
- MCO15G321

MapMan bin: Nucleotide metabolism > pyrimidines > salvage pathway > uracil phosphoribosyltransferase (UPP)
Identifier: 6.2.2.2
Parent bin: Nucleotide metabolism > pyrimidines > salvage pathway
